Cytoskeleton in muscle cells - Uloborus diversus
KEGG pathway udv04820
Organism: Uloborus diversus (Eukaryotes > Animals > other Arthropods > Chelicerates)
Genes are placed on KEGG's reference pathway by orthology. The organism may not use every step.
Only part of this genome's gene assignments is listed here.
Class: Cellular Processes > Cell motility

Genes:
  129228251: AMP deaminase 2-like isoform X1 [K01490; EC 3.5.4.6]
  129234176: AMP deaminase 2-like [K01490; EC 3.5.4.6]
  129222759: sodium/potassium-transporting ATPase subunit alpha-like [K01539; EC 7.2.2.13]
  129225702: sodium/potassium-transporting ATPase subunit alpha-like [K01539; EC 7.2.2.13]
  129225928: sodium/potassium-transporting ATPase subunit alpha-like [K01539; EC 7.2.2.13]
  129232679: sodium/potassium-transporting ATPase subunit alpha-like [K01539; EC 7.2.2.13]
  129220391: sodium/potassium-transporting ATPase subunit beta-1-like [K01540]
  129220482: sodium/potassium-transporting ATPase subunit beta-1-like [K01540]
  nrv3 (129225155): sodium/potassium-transporting ATPase subunit beta-like [K01540]
  129230738: sodium/potassium-transporting ATPase subunit beta-like [K01540]
  Eno (129224438): enolase-like [K01689; EC 4.2.1.11]
  DAAM (129218484): dishevelled associated activator of morphogenesis [K04512]
  129221003: cartilage oligomeric matrix protein-like [K04659]
  129227783: actin, clone 403 [K05692]
  Vinc (129231317): vinculin [K05700]
  129216999: integrin beta-PS-like isoform X1 [K05719]
  129217754: integrin beta-PS-like [K05719]
  mys (129225084): integrin beta-PS-like [K05719]
  dia (129216117): diaphanous 3 [K05745]
  alpha-Spec (129225834): spectrin alpha, non-erythrocytic (fodrin) [K06114]
  129224679: LOW QUALITY PROTEIN: spectrin beta chain-like [K06115]
  129226616: spectrin beta chain, non-erythrocytic 5-like [K06115]
  129232194: spectrin beta chain, non-erythrocytic 5-like [K06115]
  129229654: collagen alpha-5(IV) chain-like [K06237]
  rhea (129235307): talin [K06271]
  129216526: integrin alpha-PS2-like [K06584]
  129225674: LOW QUALITY PROTEIN: integrin alpha-PS2-like [K06584]
  129218454: integrin alpha 9 [K06585]
  129221707: lamin Dm0-like [K07611]
  129220258: cysteine and glycine-rich protein 1-like [K09377]
  Mlp60A (129232363): muscle LIM protein 1-like [K09377]
  129234547: LOW QUALITY PROTEIN: myosin heavy chain, non-muscle-like [K10352]
  cpa (129231385): F-actin-capping protein subunit alpha [K10364]
  cpb (129230743): F-actin-capping protein subunit beta [K10365]
  129234114: dystrophin [K10366]
  tmod (129225201): tropomodulin [K10370]
  129229383: tropomyosin-like isoform X1 [K10373]
  129231296: troponin T-like [K12046]
  129217381: delta-sarcoglycan-like [K12563]
  129217382: delta-sarcoglycan-like [K12563]
  129231448: zeta-sarcoglycan-like [K12563]
  129216163: titin-like isoform X1 [K12567; EC 2.7.11.1]
  Sdc (129227776): LOW QUALITY PROTEIN: syndecan-like [K16336]
  129218598: fibulin 1/2 [K17307]
  129220208: SUN domain-containing protein 1/2 [K19347]
  129224031: uncharacterized protein LOC129224031 [K19532; EC 1.3.1.70]
  129230586: collagen type V/XI/XXIV/XXVII, alpha [K19721]
  129235110: PDZ and LIM domain protein 5/6/7 [K19867]
  129224910: fibrillin 2/3 [K23342]
  Frl (129221340): formic-like protein [K23957]
  Syn1 (129224956): beta-syntrophin [K24064]
  Scgalpha (129231679): epsilon-sarcoglycan [K27061]
